Organism: Vaccinium macrocarpon
Source: MapMan bin assignment (PLAZA 5.0)

Protease (2):
vmacro08160, vmacro15229

Protease (1):
vmacro04653

Peptidase (2):
vmacro02754, vmacro14756

MapMan bin: Protein homeostasis > ubiquitin-proteasome system > ubiquitin-fold protein deconjugation > SUMO deconjugation
Identifier: 19.2.3.2
Parent bin: Protein homeostasis > ubiquitin-proteasome system > ubiquitin-fold protein deconjugation
Child terms with annotated genes: Protein homeostasis > ubiquitin-proteasome system > ubiquitin-fold protein deconjugation > SUMO deconjugation > protease (ELS) (2); Protein homeostasis > ubiquitin-proteasome system > ubiquitin-fold protein deconjugation > SUMO deconjugation > protease (SPF) (1); Protein homeostasis > ubiquitin-proteasome system > ubiquitin-fold protein deconjugation > SUMO deconjugation > peptidase (DeSI) (2)
